Serine biosynthesis in Lentibacter algarum SH36

Genome GCF_030159915.1 (Alphaproteobacteria); 4 of 4 orthologous groups present.

- SerA, Phosphoglycerate dehydrogenase (COG0111; EC 1.1.1.95): LentiSH36_RS00425 (WP_089886965.1, 531 aa), LentiSH36_RS09270 (WP_089889475.1, 310 aa)
  (2R)-3-phosphoglycerate + NAD(+) = 3-phosphooxypyruvate + NADH + H(+)
- SerC, Phosphoserine aminotransferase (COG1932; EC 2.6.1.52): LentiSH36_RS00420 (WP_089888817.1, 379 aa)
  (1) O-phospho-L-serine + 2-oxoglutarate = 3-phosphooxypyruvate + L-glutamate. (2) 4-(phosphooxy)-L-threonine + 2-oxoglutarate = (R)-3-hydroxy-2-oxo-4-phosphooxybutanoate + L-glutamate
- SerB, Phosphoserine phosphatase (COG0560; EC 3.1.3.3): LentiSH36_RS00415 (WP_089888815.1, 292 aa)
  (1) O-phospho-L-serine + H2O = L-serine + phosphate. (2) O-phospho-D-serine + H2O = D-serine + phosphate
- GlyA, Glycine/serine hydroxymethyltransferase (COG0112; EC 2.1.2.1): LentiSH36_RS07995 (WP_089890177.1, 439 aa), LentiSH36_RS10945 (WP_089891898.1, 427 aa)
  (6R)-5,10-methylene-5,6,7,8-tetrahydrofolate + glycine + H2O = (6S)-5,6,7,8-tetrahydrofolate + L-serine
